A KEGG organism pathway
Organism: Platalea leucorodia (Eurasian spoonbill) (Eukaryotes > Animals > Birds > Pelecaniformes)
The steps and any description are KEGG's general ones. This genome's genes are matched to them by orthology.
Only part of this genome's gene assignments is listed here.

## Genes
  CAPN11 (309588370): calpain-1 [K01367; EC 3.4.22.52]
  CAPN1 (309601411): calpain-1 [K01367; EC 3.4.22.52]
  PPP2CB (309592657): serine/threonine-protein phosphatase 2A catalytic subunit [K04382; EC 3.1.3.16]
  PPP2CA (309596275): serine/threonine-protein phosphatase 2A catalytic subunit [K04382; EC 3.1.3.16]
  LOC309586696 (309586696): claudin [K06087]
  CLDN34 (309586697): claudin [K06087]
  CLDN10 (309587056): claudin [K06087]
  CLDN14 (309587057): claudin [K06087]
  CLDN23 (309591997): claudin [K06087]
  LOC309592468 (309592468): claudin [K06087]
  LOC309592785 (309592785): claudin [K06087]
  CLDN11 (309593989): claudin [K06087]
  LOC309594074 (309594074): claudin [K06087]
  CLDN1 (309594116): claudin [K06087]
  CLDN18 (309594176): claudin [K06087]
  CLDN16 (309594344): claudin [K06087]
  CLDN12 (309594775): claudin [K06087]
  CLDN2 (309595800): claudin [K06087]
  CLDN5 (309596542): claudin [K06087]
  CLDN3 (309597968): claudin [K06087]
  LOC309597985 (309597985): claudin [K06087]
  LOC309598189 (309598189): claudin [K06087]
  CLDN19 (309598420): claudin [K06087]
  LOC309598421 (309598421): claudin [K06087]
  CLDN25 (309599231): claudin [K06087]
  LOC309604300 (309604300): claudin [K06087]
  LOC309604561 (309604561): claudin [K06087]
  OCLN (309599524): occludin [K06088]
  LAMB3 (309598950): laminin, beta 3 [K06244]
  LAMC2 (309590391): laminin, gamma 2 [K06246]
  ITGA6 (309591458): integrin alpha 6 [K06485]
  ITGB4 (309597433): integrin beta 4 [K06525]
  EVPL (309597259): envoplakin [K10383]
  PPL (309590588): periplakin [K10386]
  PLEC (309593246): plectin [K10388]
  ABHD5 (309594930): abhydrolase domain-containing protein 5 [K13699; EC 2.3.1.51]
  LOC309600449 (309600449): protein S100-A9 [K21128]

This pathway is Cornified envelope formation - Platalea leucorodia (Eurasian spoonbill).
KEGG pathway plec04382
Class: Organismal Systems > Development and regeneration
